Organism: Pseudomonas putida KT2440. Proteins placed by automatic annotation (unreviewed entries).

Sub-pathway: ppGpp from GDP
Step 1 of 1: guanosine-3',5'-bis(diphosphate) 3'-diphosphatase (EC 3.1.7.2). Genes: spoT (PP_5302, Q88C81)
  guanosine 3',5'-bis(diphosphate) + H2O = GDP + diphosphate + H(+) [RHEA:14253]

Pathway: ppGpp biosynthesis (purine metabolism) in Pseudomonas putida KT2440.
